Sphingolipid metabolism in Talaromyces stipitatus ATCC 10500

Class: Lipid metabolism. Proteins placed by automatic annotation (unreviewed entries).

Other members. Genes: TSTA_118060 (B8M9N2), TSTA_123010 (B8MCC6)
